A KEGG organism pathway
Organism: Sulfurisphaera tokodaii (Prokaryotes > Archaea > Thermoproteota > Sulfurisphaera)
Genes are placed on KEGG's reference pathway by orthology. The organism may not use every step.

Reaction sequence 1 (genes listed for only part of it):
Step 1: Phenylacetic acid => Phenylacetyl-CoA. ATP + Phenylacetic acid + CoA <=> AMP + Diphosphate + Phenylacetyl-CoA (R02539, EC 6.2.1.30). Catalysed by phenylacetate-CoA ligase: STK_24200.
Step 2: Phenylacetyl-CoA => 2-(1,2-Epoxy-1,2-dihydrophenyl)acetyl-CoA. Reaction R09838. No gene is listed for this step.
Step 3: 2-(1,2-Epoxy-1,2-dihydrophenyl)acetyl-CoA <=> 2-Oxepin-2(3H)-ylideneacetyl-CoA (R09837, EC 5.3.3.18). Catalysed by 2-(1,2-epoxy-1,2-dihydrophenyl)acetyl-CoA isomerase: STK_24170.
Step 4: 2-Oxepin-2(3H)-ylideneacetyl-CoA => 3-Oxo-5,6-dehydrosuberyl-CoA semialdehyde. Reaction R09836. No gene is listed for this step.
Step 5: 3-Oxo-5,6-dehydrosuberyl-CoA semialdehyde => 3-Oxo-5,6-dehydrosuberyl-CoA. Reaction R09820. No gene is listed for this step.
Step 6: 3-Oxo-5,6-dehydrosuberyl-CoA => 5-Carboxy-2-pentenoyl-CoA. 3-Oxo-5,6-dehydrosuberyl-CoA + CoA <=> 5-Carboxy-2-pentenoyl-CoA + Acetyl-CoA (R09839, EC 2.3.1.223). Catalysed by 2-(1,2-epoxy-1,2-dihydrophenyl)acetyl-CoA isomerase: STK_24170.
Step 7: 5-Carboxy-2-pentenoyl-CoA => (3S)-3-Hydroxyadipyl-CoA. 5-Carboxy-2-pentenoyl-CoA + H2O <=> (3S)-3-Hydroxyadipyl-CoA (R06942, EC 4.2.1.17). Catalysed by enoyl-CoA hydratase: STK_24160.
Step 8: (3S)-3-Hydroxyadipyl-CoA => 3-Oxoadipyl-CoA. (3S)-3-Hydroxyadipyl-CoA + NAD+ <=> 3-Oxoadipyl-CoA + NADH + H+ (R06941, EC 1.1.1.157). Catalysed by 3-hydroxybutyryl-CoA dehydrogenase: STK_24130.
Step 9: 3-Oxoadipyl-CoA => Succinyl-CoA. Reaction R00829. No gene is listed for this step.

Further reactions:
  trans-Cinnamate => cis-3-(3-Carboxyethenyl)-3,5-cyclohexadiene-1,2-diol. trans-Cinnamate + Oxygen + NADH + H+ <=> cis-3-(3-Carboxyethenyl)-3,5-cyclohexadiene-1,2-diol + NAD+ (R06783, EC 1.14.12.19). Catalysed by 3-phenylpropionate/trans-cinnamate dioxygenase ferredoxin reductase component: STK_00920.
  Phenylpropanoate => cis-3-(Carboxy-ethyl)-3,5-cyclo-hexadiene-1,2-diol. Phenylpropanoate + Oxygen + NADH + H+ <=> cis-3-(Carboxy-ethyl)-3,5-cyclo-hexadiene-1,2-diol + NAD+ (R06782, EC 1.14.12.19). Catalysed by 3-phenylpropionate/trans-cinnamate dioxygenase ferredoxin reductase component: STK_00920.
  Phenylpyruvate <=> L-Phenylalanine. L-Phenylalanine + 2-Oxoglutarate <=> Phenylpyruvate + L-Glutamate (R00694, EC 2.6.1.1, 2.6.1.9). Catalysed by aspartate aminotransferase: aspC (STK_12250); histidinol-phosphate aminotransferase: hisC (STK_14580).

This pathway is Phenylalanine metabolism - Sulfurisphaera tokodaii.
KEGG pathway sto00360
Class: Metabolism > Amino acid metabolism
